# Naphthalene degradation - Acetivibrio saccincola
KEGG pathway hsc00626
Organism: Acetivibrio saccincola (Prokaryotes > Bacteria > Clostridia > Acetivibrio)
The steps and any description are KEGG's general ones. This genome's genes are matched to them by orthology.
Class: Metabolism > Xenobiotics biodegradation and metabolism

[Reactions]
  1-Hydroxymethylnaphthalene => 1-Naphthaldehyde. 1-Hydroxymethylnaphthalene + NAD+ <=> 1-Naphthaldehyde + NADH + H+ (R06917, EC 1.1.1.1). Catalysed by acetaldehyde dehydrogenase / alcohol dehydrogenase: adhE (HVS_14125).
  (2-Naphthyl)methanol => 2-Naphthaldehyde. (2-Naphthyl)methanol + NAD+ <=> 2-Naphthaldehyde + NADH + H+ (R06927, EC 1.1.1.1). Catalysed by acetaldehyde dehydrogenase / alcohol dehydrogenase: adhE.
